Lipoprotein biosynthesis (diacylglyceryl transfer) in Streptomyces stelliscabiei

Class: Protein modification. Proteins placed by automatic annotation (unreviewed entries).

Member: phosphatidylglycerol--prolipoprotein diacylglyceryl transferase (EC 2.5.1.145). Genes: lgt (H4687_002487, A0A8I0P6V8)
  L-cysteinyl-[prolipoprotein] + a 1,2-diacyl-sn-glycero-3-phospho-(1'-sn-glycerol) = an S-1,2-diacyl-sn-glyceryl-L-cysteinyl-[prolipoprotein] + sn-glycerol 1-phosphate + H(+) [RHEA:56712]
